# Protein biosynthesis > aminoacyl-tRNA synthetase activities > asparagine-tRNA ligase

Organism: Carica papaya
Source: MapMan bin assignment (PLAZA 5.0)

Genes assigned to this bin (3):
- Cpa.g.sc29.159
- Cpa.g.sc78.58
- Cpa.g.sc8.86

Identifier: 17.2.3
Parent bin: Protein biosynthesis > aminoacyl-tRNA synthetase activities
